Organism: Hypericibacter terrae. Proteins placed by automatic annotation (unreviewed entries).

Sub-pathway: 7,8-dihydroneopterin triphosphate from GTP
Step 1 of 1: GTP cyclohydrolase I (EC 3.5.4.16). Genes: folE (FRZ44_06130, A0A5J6MGE9)
  GTP + H2O = 7,8-dihydroneopterin 3'-triphosphate + formate + H(+) [RHEA:17473]

Pathway: 7,8-dihydroneopterin triphosphate biosynthesis (cofactor biosynthesis) in Hypericibacter terrae.
